Organism: Streptococcus agalactiae 2603VR, genome GCF_000007265.1 (Bacilli); 11 of 16 orthologous groups of one pathway present.

- RsmA, 16S rRNA A1518 and A1519 N6-dimethyltransferase RsmA/KsgA/DIM1 (COG0030; EC 2.1.1.182): SAG_RS11465 (WP_001216818.1, 290 aa)
- RsmB, 16S rRNA C967 or C1407 C5-methylase, RsmB/RsmF family (COG0144; EC 2.1.1.176): SAG_RS04345 (WP_001262599.1, 440 aa), SAG_RS07695 (WP_000775401.1, 436 aa)
- RsmC, 16S rRNA G1207 or 23S rRNA G1835 methylase RsmC/RlmG (COG2813; EC 2.1.1.172;EC 2.1.1.174): SAG_RS07495 (WP_000002661.1, 196 aa)
- RsmD, 16S rRNA G966 N2-methylase RsmD (COG0742; EC 2.1.1.171): SAG_RS05090 (WP_001266829.1, 179 aa)
- RsmE, 16S rRNA U1498 N3-methylase RsmE (COG1385; EC 2.1.1.193): SAG_RS12385 (WP_001188235.1, 246 aa)
- RsmG, 16S rRNA G527 N7-methylase RsmG (COG0357; EC 2.1.1.170): SAG_RS10770 (WP_000188793.1, 237 aa)
- RmsH, 16S rRNA C1402 N4-methylase RsmH (COG0275; EC 2.1.1.199): SAG_RS04190 (WP_000180266.1, 315 aa)
- RsmI, 16S rRNA C1402 (ribose-2'-O) methylase RsmI (COG0313; EC 2.1.1.198): SAG_RS10490 (WP_000425856.1, 289 aa)
- RimM, 16S rRNA maturation factor RimM (COG0806): SAG_RS09445 (WP_000455620.1, 172 aa)
- RsuA, 16S rRNA U516 or 23S rRNA U2605 pseudouridylate synthase RsuA (COG1187; EC 5.4.99.19): SAG_RS06785 (WP_001234957.1, 239 aa), SAG_RS10040 (WP_001234927.1, 240 aa), SAG_RS10595 (WP_001222207.1, 240 aa)
- YbeY, 16S rRNA maturation RNase YbeY (COG0319): SAG_RS10165 (WP_001867191.1, 165 aa)
Not found in this genome: IMP4 (COG2136), Nop10 (COG2260), Tsr3 (COG2042), GAR1 (COG3277), RlmE (COG0293)

Pathway or system: 16S rRNA modification.
